Phosphatidylserine biosynthesis in Daphnia lumholtzi

Class: Phospholipid metabolism. Proteins placed by automatic annotation (unreviewed entries).

Member: L-serine-phosphatidylethanolamine phosphatidyltransferase (EC 2.7.8.29). Genes: EOG090X05CZ (A0A4Y7ME15)
  a 1,2-diacyl-sn-glycero-3-phosphoethanolamine + L-serine = a 1,2-diacyl-sn-glycero-3-phospho-L-serine + ethanolamine [RHEA:27606]
